Organism: Tianweitania sediminis. Proteins placed by automatic annotation (unreviewed entries).

Sub-pathway: dTMP from thymine
Step 1 of 2: thymidine phosphorylase (EC 2.4.2.4); pyrimidine-nucleoside phosphorylase (EC 2.4.2.2). Genes: deoA (J5Y06_20970, A0A8J7RSB1)
  thymidine + phosphate = 2-deoxy-alpha-D-ribose 1-phosphate + thymine [RHEA:16037]

Pathway: dTMP biosynthesis via salvage pathway (pyrimidine metabolism) in Tianweitania sediminis.
